Organism: Chelonobacter oris. Proteins placed by automatic annotation (unreviewed entries).

Sub-pathway: menaquinol from 1,4-dihydroxy-2-naphthoate
Step 1 of 2: 1,4-dihydroxy-2-naphthoate polyprenyltransferase (EC 2.5.1.74). Genes: menA (OA57_07060, A0A0A3ALR7)
  an all-trans-polyprenyl diphosphate + 1,4-dihydroxy-2-naphthoate + H(+) = a 2-demethylmenaquinol + CO2 + diphosphate [RHEA:26478]
Step 2 of 2: demethylmenaquinone methyltransferase (EC 2.1.1.163); 2-methoxy-6-polyprenyl-1,4-benzoquinol methylase (EC 2.1.1.201). Genes: ubiE (OA57_10515, A0A0A3ARK8)
  a 2-demethylmenaquinol + S-adenosyl-L-methionine = a menaquinol + S-adenosyl-L-homocysteine + H(+) [RHEA:42640]
  a 2-methoxy-6-(all-trans-polyprenyl)benzene-1,4-diol + S-adenosyl-L-methionine = a 5-methoxy-2-methyl-3-(all-trans-polyprenyl)benzene-1,4-diol + S-adenosyl-L-homocysteine + H(+) [RHEA:28286]

Not placed at a step:
Member: o-succinylbenzoate synthase (EC 4.2.1.113). Genes: menC (OA57_01350, A0A0A3AQ19)
  (1R,6R)-6-hydroxy-2-succinyl-cyclohexa-2,4-diene-1-carboxylate = 2-succinylbenzoate + H2O [RHEA:10196]
Member: 2-succinyl-5-enolpyruvyl-6-hydroxy-3-cyclohexene-1-carboxylic-acid synthase (EC 2.2.1.9). Genes: menD (OA57_01365, A0A0A3BD45)
  isochorismate + 2-oxoglutarate + H(+) = 5-enolpyruvoyl-6-hydroxy-2-succinyl-cyclohex-3-ene-1-carboxylate + CO2 [RHEA:25593]
Member: 2-succinyl-6-hydroxy-2,4-cyclohexadiene-1-carboxylate synthase (EC 4.2.99.20). Genes: menH (OA57_01360, A0A0A3APW4)
  5-enolpyruvoyl-6-hydroxy-2-succinyl-cyclohex-3-ene-1-carboxylate = (1R,6R)-6-hydroxy-2-succinyl-cyclohexa-2,4-diene-1-carboxylate + pyruvate [RHEA:25597]
Member: 1,4-dihydroxy-2-naphthoyl-CoA synthase (EC 4.1.3.36). Genes: menB (OA57_01355, A0A0A3AUK8)
  2-succinylbenzoyl-CoA + H(+) = 1,4-dihydroxy-2-naphthoyl-CoA + H2O [RHEA:26562]

Pathway: menaquinone biosynthesis (quinol/quinone metabolism) in Chelonobacter oris.
